Methionine Metabolism in Pisciglobus halotolerans DSM 27630
Subsystem of EMBL GEMs Pisciglobus halotolerans DSM 27630, a genome-scale metabolic model of Pisciglobus halotolerans DSM 27630. It holds 11 reactions and 7 genes.
The model file names no subsystems; reactions are grouped by the subsystem or pathway that their identifiers have in BiGG, VMH, KEGG or MetaCyc, so a group may be only a fragment of its pathway.

1. S-adenosylhomocysteine nucleosidase, EC 3.2.2.9
   S-Adenosyl-L-homocysteine + H2O => Adenine + S-Ribosyl-L-homocysteine  (cytosol)
   Genes: WP_047390086.1

2. Cystathionine b-lyase, EC 4.4.1.8
   L-Cystathionine + H2O => L-Homocysteine + Ammonium + Pyruvate  (cytosol)
   Genes: WP_092093447.1

3. Cystathionine beta synthase, EC 4.2.1.22
   L-Homocysteine + L-Serine => L-Cystathionine + H2O  (cytosol)

4. Homocysteine S-methyltransferase, EC 2.1.1.10
   S-Adenosyl-L-methionine + L-Homocysteine => S-Adenosyl-L-homocysteine + H+ + L-Methionine  (cytosol)

5. Cytosine 5 methyltransferase, EC 2.1.1.37
   S-Adenosyl-L-methionine + Cytosine <=> S-Adenosyl-L-homocysteine + H+ + 5-Methylcytosine  (cytosol)

6. Methionine adenosyltransferase, EC 2.5.1.6
   ATP + H2O + L-Methionine => S-Adenosyl-L-methionine + Phosphate + Diphosphate  (cytosol)
   Genes: WP_047391885.1

7. Methionine g lyase, EC 4.4.1.11
   H2O + L-Methionine => 2-Oxobutanoate + Ammonium + Methanethiol  (cytosol)
   Genes: WP_092092446.1

8. Methionine oxidation (spontaneous)
   Hydrogen peroxide + L-Methionine => H2O + L-Methionine Sulfoxide  (cytosol)
   Genes: none (spontaneous)

9. L-methionine-S-oxide reductase, EC 1.8.4.14
   L-Methionine Sulfoxide + Reduced thioredoxin => H2O + L-Methionine + Oxidized thioredoxin  (cytosol)
   Genes: WP_047392679.1 or WP_092090750.1 or (WP_092090750.1 and WP_092092929.1)

10. Methionine oxidation 2 (spontaneous)
   Hydrogen peroxide + L-Methionine => H2O + L-methionine-R-sulfoxide  (cytosol)
   Genes: none (spontaneous)

11. L-methionine-R-sulfoxide reductase, EC 1.8.4.14
   L-methionine-R-sulfoxide + Reduced thioredoxin => H2O + L-Methionine + Oxidized thioredoxin  (cytosol)
   Genes: WP_047392679.1

Genes: WP_047390086.1, WP_092093447.1, WP_047391885.1, WP_092092446.1, WP_047392679.1, WP_092090750.1, WP_092092929.1